A KEGG organism pathway
Organism: Cedecea lapagei (Prokaryotes > Bacteria > Enterobacteria > Cedecea)
Derived from the reference map by orthology, which does not show that the pathway is active here.

Reaction sequence 1
(1) D-Fructose 6-phosphate => D-Glucosamine 6-phosphate. L-Glutamine + D-Fructose 6-phosphate <=> L-Glutamate + D-Glucosamine 6-phosphate (R00768, EC 2.6.1.16). Catalysed by glutamine---fructose-6-phosphate transaminase (isomerizing): glmS_2 (NCTC11466_04639).
(2) D-Glucosamine 6-phosphate <=> alpha-D-Glucosamine 1-phosphate. alpha-D-Glucosamine 1-phosphate <=> D-Glucosamine 6-phosphate (R02060, EC 5.4.2.10). Catalysed by phosphoglucosamine mutase: glmM (NCTC11466_00359).
(3) alpha-D-Glucosamine 1-phosphate => N-Acetyl-alpha-D-glucosamine 1-phosphate. Acetyl-CoA + alpha-D-Glucosamine 1-phosphate <=> CoA + N-Acetyl-alpha-D-glucosamine 1-phosphate (R05332, EC 2.3.1.157). Catalysed by bifunctional UDP-N-acetylglucosamine pyrophosphorylase / glucosamine-1-phosphate N-acetyltransferase: glmU (NCTC11466_04638).
(4) N-Acetyl-alpha-D-glucosamine 1-phosphate => UDP-N-acetyl-alpha-D-glucosamine. UTP + N-Acetyl-alpha-D-glucosamine 1-phosphate <=> Diphosphate + UDP-N-acetyl-alpha-D-glucosamine (R00416, EC 2.7.7.23). Catalysed by bifunctional UDP-N-acetylglucosamine pyrophosphorylase / glucosamine-1-phosphate N-acetyltransferase: glmU.
(5) UDP-N-acetyl-alpha-D-glucosamine => UDP-N-acetyl-3-(1-carboxyvinyl)-D-glucosamine. Phosphoenolpyruvate + UDP-N-acetyl-alpha-D-glucosamine <=> UDP-N-acetyl-3-(1-carboxyvinyl)-D-glucosamine + Orthophosphate (R00660, EC 2.5.1.7). Catalysed by UDP-N-acetylglucosamine 1-carboxyvinyltransferase: murA (NCTC11466_00344).
(6) UDP-N-acetyl-3-(1-carboxyvinyl)-D-glucosamine => UDP-N-acetylmuramate. UDP-N-acetylmuramate + NAD+ <=> UDP-N-acetyl-3-(1-carboxyvinyl)-D-glucosamine + NADH + H+ (R03191, EC 1.3.1.98). Catalysed by UDP-N-acetylmuramate dehydrogenase: murB (NCTC11466_04372). Alternatively: UDP-N-acetylmuramate + NADP+ <=> UDP-N-acetyl-3-(1-carboxyvinyl)-D-glucosamine + NADPH + H+ (R03192, EC 1.3.1.98). Catalysed by UDP-N-acetylmuramate dehydrogenase: murB.

Reaction sequence 2
(1) alpha-D-Glucose => alpha-D-Glucose 6-phosphate. ATP + alpha-D-Glucose <=> ADP + alpha-D-Glucose 6-phosphate (R01786, EC 2.7.1.2). Catalysed by glucokinase: glk (NCTC11466_01208).
(2) alpha-D-Glucose 6-phosphate <=> D-Glucose 1-phosphate. D-Glucose 1-phosphate <=> alpha-D-Glucose 6-phosphate (R00959, EC 5.4.2.2). Catalysed by phosphoglucomutase: pgm (NCTC11466_03267).
(3) D-Glucose 1-phosphate <=> UDP-glucose. UTP + D-Glucose 1-phosphate <=> Diphosphate + UDP-glucose (R00289, EC 2.7.7.9). Catalysed by UTP--glucose-1-phosphate uridylyltransferase: galF (NCTC11466_01509), galU (NCTC11466_01955).

Reaction sequence 3
(1) D-Fructose 6-phosphate <=> D-Mannose 6-phosphate. D-Mannose 6-phosphate <=> D-Fructose 6-phosphate (R00772, EC 5.3.1.8). Catalysed by mannose-6-phosphate isomerase: manA (NCTC11466_02539).
(2) D-Mannose 6-phosphate <=> D-Mannose 1-phosphate (R01818, EC 5.4.2.8). Catalysed by phosphomannomutase: algC (NCTC11466_01503).
(3) D-Mannose 1-phosphate <=> GDP-mannose. GTP + D-Mannose 1-phosphate <=> Diphosphate + GDP-mannose (R00885, EC 2.7.7.13). Catalysed by mannose-1-phosphate guanylyltransferase: manC1 (NCTC11466_01502).

Reaction sequence 4
(1) alpha-D-Galactose => alpha-D-Galactose 1-phosphate. ATP + alpha-D-Galactose <=> ADP + alpha-D-Galactose 1-phosphate (R01092, EC 2.7.1.6). Catalysed by galactokinase: galK (NCTC11466_03216).
(2) alpha-D-Galactose 1-phosphate <=> UDP-alpha-D-galactose. UDP-glucose + alpha-D-Galactose 1-phosphate <=> D-Glucose 1-phosphate + UDP-alpha-D-galactose (R00955, EC 2.7.7.12). Catalysed by UDPglucose--hexose-1-phosphate uridylyltransferase: galT (NCTC11466_03215).

Further reactions
  1,6-Anhydro-N-acetyl-beta-muramate => N-Acetylmuramic acid 6-phosphate. ATP + 1,6-Anhydro-N-acetyl-beta-muramate + H2O <=> ADP + N-Acetylmuramic acid 6-phosphate (R12755, EC 2.7.1.170). Catalysed by anhydro-N-acetylmuramic acid kinase: anmK (NCTC11466_02569).
  UDP-glucose => UDP-glucuronate. UDP-glucose + H2O + 2 NAD+ <=> UDP-glucuronate + 2 NADH + 2 H+ (R00286, EC 1.1.1.22). Catalysed by UDPglucose 6-dehydrogenase: tuaD (NCTC11466_01954).
  N-Acetyl-D-glucosamine => N-Acetyl-D-glucosamine 6-phosphate. ATP + N-Acetyl-D-glucosamine <=> ADP + N-Acetyl-D-glucosamine 6-phosphate (R01201, EC 2.7.1.59). Catalysed by N-acetylglucosamine kinase: nagK (NCTC11466_02769).
  UDP-glucose <=> UDP-alpha-D-galactose (R00291, EC 5.1.3.2). Catalysed by UDP-glucose 4-epimerase: galE (NCTC11466_03214).
  D-Glucosamine 6-phosphate => D-Fructose 6-phosphate. D-Glucosamine 6-phosphate + H2O <=> D-Fructose 6-phosphate + Ammonia (R00765, EC 3.5.99.6). Catalysed by glucosamine-6-phosphate deaminase: nagB (NCTC11466_03277).
  UDP-N-acetyl-alpha-D-glucosamine <=> UDP-N-acetyl-D-mannosamine (R00420, EC 5.1.3.14). Catalysed by UDP-N-acetylglucosamine 2-epimerase (non-hydrolysing): wecB (NCTC11466_04440).
  Chitin => N-Acetyl-D-glucosamine. Chitin + H2O <=> N-Acetyl-D-glucosamine + Chitin (R01206, EC 3.2.1.14). Catalysed by chitinase: chiA1 (NCTC11466_02686).
  N-Acetyl-D-glucosamine 6-phosphate => D-Glucosamine 6-phosphate. N-Acetyl-D-glucosamine 6-phosphate + H2O <=> D-Glucosamine 6-phosphate + Acetate (R02059, EC 3.5.1.25). Catalysed by N-acetylglucosamine-6-phosphate deacetylase: nagA (NCTC11466_03278).
  N-Acetyl-D-glucosamine => N-Acetyl-D-glucosamine 6-phosphate. Protein N(pi)-phospho-L-histidine + N-Acetyl-D-glucosamine <=> Protein histidine + N-Acetyl-D-glucosamine 6-phosphate (R05199, EC 2.7.1.193). Catalysed by sugar PTS system EIIA component: crr (NCTC11466_01174); N-acetylglucosamine PTS system EIICBA or EIICB component: ptsG_3 (NCTC11466_03276).
  Chitin => Chitobiose. Chitin + H2O <=> Chitobiose + Chitin (R02334, EC 3.2.1.14). Catalysed by chitinase: chiA1.
  Chitobiose => N-Acetyl-D-glucosamine. Chitobiose + H2O <=> 2 N-Acetyl-D-glucosamine (R00022, EC 3.2.1.52). Catalysed by beta-N-acetylhexosaminidase: nagZ (NCTC11466_02790); hexosaminidase: exo_I (NCTC11466_00396).
  N-Acetylmuramic acid 6-phosphate <=> N-Acetyl-D-glucosamine 6-phosphate. (R)-Lactate + N-Acetyl-D-glucosamine 6-phosphate <=> N-Acetylmuramic acid 6-phosphate + H2O (R08555, EC 4.2.1.126). Catalysed by N-acetylmuramic acid 6-phosphate etherase: murQ (NCTC11466_00488).
  N-Acetylmuramate => N-Acetylmuramic acid 6-phosphate. N-Acetylmuramate + Protein N(pi)-phospho-L-histidine <=> N-Acetylmuramic acid 6-phosphate + Protein histidine (R08559, EC 2.7.1.192). Catalysed by sugar PTS system EIIA component: crr; N-acetylmuramic acid PTS system EIICB component: murP (NCTC11466_00489).
  alpha-D-Glucose 6-phosphate <=> beta-D-Fructose 6-phosphate (R02740, EC 5.3.1.9). Catalysed by glucose-6-phosphate isomerase: pgi (NCTC11466_04315); glucose-6-phosphate isomerase, archaeal: NCTC11466_03884, NCTC11466_03885.
  alpha-D-Glucose 6-phosphate <=> D-Fructose 6-phosphate (R13199, EC 5.3.1.9). Catalysed by glucose-6-phosphate isomerase: pgi; glucose-6-phosphate isomerase, archaeal: NCTC11466_03884, NCTC11466_03885.
  D-Glucose 1-phosphate <=> ADP-glucose. ATP + D-Glucose 1-phosphate <=> Diphosphate + ADP-glucose (R00948, EC 2.7.7.27). Catalysed by glucose-1-phosphate adenylyltransferase: glgC (NCTC11466_00139).
  D-Glucose 1-phosphate => dTDP-glucose. dTTP + D-Glucose 1-phosphate <=> Diphosphate + dTDP-glucose (R02328, EC 2.7.7.24). Catalysed by glucose-1-phosphate thymidylyltransferase: rmlA (NCTC11466_01513).
  D-Mannose => D-Mannose 6-phosphate. Protein N(pi)-phospho-L-histidine + D-Mannose <=> Protein histidine + D-Mannose 6-phosphate (R02630, EC 2.7.1.191). Catalysed by mannose PTS system EIIA component: manX_3 (NCTC11466_03880); mannose PTS system EIIAB component: manX_1 (NCTC11466_01815); mannose PTS system EIIC component: manY_1 (NCTC11466_01814), manY_2 (NCTC11466_03882); mannose PTS system EIID component: manZ_1 (NCTC11466_01813).
  D-Fructose => D-Fructose 6-phosphate. ATP + D-Fructose <=> ADP + D-Fructose 6-phosphate (R00760, EC 2.7.1.4). Catalysed by fructokinase: mak (NCTC11466_03563).
  D-Glucose => alpha-D-Glucose 6-phosphate. Protein N(pi)-phospho-L-histidine + D-Glucose <=> Protein histidine + alpha-D-Glucose 6-phosphate (R02738, EC 2.7.1.199). Catalysed by sugar PTS system EIIA component: crr; glucose PTS system EIICB or EIICBA component: ptsG_2 (NCTC11466_02795); maltose/glucose PTS system EIICB component: ptsG_1 (NCTC11466_02542); glucose PTS system EIICBA or EIICB component: ptsG_4 (NCTC11466_03340).
  N-Acetyl-D-galactosamine => N-Acetyl-D-galactosamine 6-phosphate. N-Acetyl-D-galactosamine + Protein N(pi)-phospho-L-histidine <=> N-Acetyl-D-galactosamine 6-phosphate + Protein histidine (R08366, EC 2.7.1.-). Catalysed by N-acetylgalactosamine PTS system EIIA component: manX_5 (NCTC11466_04120); N-acetylgalactosamine PTS system EIIB component: levE (NCTC11466_04117); N-acetylgalactosamine PTS system EIIC component: agaC (NCTC11466_04118); N-acetylgalactosamine PTS system EIID component: manZ_3 (NCTC11466_04119).
  D-Galactosamine => D-Galactosamine 6-phosphate. D-Galactosamine + Protein N(pi)-phospho-L-histidine <=> D-Galactosamine 6-phosphate + Protein histidine (R08367, EC 2.7.1.-). Catalysed by N-acetylgalactosamine PTS system EIIA component: manX_5.

The pathway described above: Amino sugar and nucleotide sugar metabolism - Cedecea lapagei
KEGG pathway clap00520
Class: Metabolism > Glycan biosynthesis and metabolism

Modules complete in this genome
  UDP-Glc biosynthesis, Glc => UDP-Glc (M00549)
  UDP-Gal biosynthesis, Gal => UDP-Gal (M00554)
  UDP-GlcNAc biosynthesis, prokaryotes, Fru-6P => UDP-GlcNAc (M00909)
  UDP-MurNAc biosynthesis, Fru-6P => UDP-MurNAc (M00995)
  GDP-Man biosynthesis, Fru-6P => GDP-Man (M01000)
